A KEGG organism pathway
Organism: Secundilactobacillus paracollinoides (Prokaryotes > Bacteria > Bacilli > Secundilactobacillus)
Projected from a reference pathway through KEGG orthologs, so not all of it need apply to this organism.

## Reactions
* (S)-3-Hydroxyhexadecanoyl-CoA <=> 3-Oxopalmitoyl-CoA. (S)-3-Hydroxyhexadecanoyl-CoA + NAD+ <=> 3-Oxopalmitoyl-CoA + NADH + H+ (R04737, EC 1.1.1.35). Catalysed by 3-hydroxyacyl-CoA dehydrogenase: AYR62_13845, AYR62_01865, AYR62_03065.
* (S)-3-Hydroxytetradecanoyl-CoA <=> 3-Oxotetradecanoyl-CoA. (S)-3-Hydroxytetradecanoyl-CoA + NAD+ <=> 3-Oxotetradecanoyl-CoA + NADH (R04739, EC 1.1.1.35). Catalysed by 3-hydroxyacyl-CoA dehydrogenase: AYR62_13845, AYR62_01865, AYR62_03065.
* (S)-3-Hydroxydodecanoyl-CoA <=> 3-Oxododecanoyl-CoA. (S)-3-Hydroxydodecanoyl-CoA + NAD+ <=> 3-Oxododecanoyl-CoA + NADH + H+ (R04741, EC 1.1.1.35). Catalysed by 3-hydroxyacyl-CoA dehydrogenase: AYR62_13845, AYR62_01865, AYR62_03065.
* (S)-Hydroxydecanoyl-CoA <=> 3-Oxodecanoyl-CoA. (S)-Hydroxydecanoyl-CoA + NAD+ <=> 3-Oxodecanoyl-CoA + NADH + H+ (R04743, EC 1.1.1.35). Catalysed by 3-hydroxyacyl-CoA dehydrogenase: AYR62_13845, AYR62_01865, AYR62_03065.
* (S)-3-Hydroxyoctanoyl-CoA <=> 3-Oxooctanoyl-CoA. (S)-3-Hydroxyoctanoyl-CoA + NAD+ <=> 3-Oxooctanoyl-CoA + NADH + H+ (R04745, EC 1.1.1.35). Catalysed by 3-hydroxyacyl-CoA dehydrogenase: AYR62_13845, AYR62_01865, AYR62_03065.
* (S)-Hydroxyhexanoyl-CoA <=> 3-Oxohexanoyl-CoA. (S)-Hydroxyhexanoyl-CoA + NAD+ <=> 3-Oxohexanoyl-CoA + NADH + H+ (R04748, EC 1.1.1.35). Catalysed by 3-hydroxyacyl-CoA dehydrogenase: AYR62_13845, AYR62_01865, AYR62_03065.
* 3-Oxohexanoyl-CoA <=> Butanoyl-CoA + Acetyl-CoA. Acetyl-CoA + Butanoyl-CoA <=> CoA + 3-Oxohexanoyl-CoA (R01177, EC 2.3.1.9). Catalysed by acetyl-CoA C-acetyltransferase: AYR62_14420.
* (S)-3-Hydroxybutanoyl-CoA <=> Acetoacetyl-CoA. (S)-3-Hydroxybutanoyl-CoA + NAD+ <=> Acetoacetyl-CoA + NADH + H+ (R01975, EC 1.1.1.35). Catalysed by 3-hydroxyacyl-CoA dehydrogenase: AYR62_13845, AYR62_01865, AYR62_03065.
* Acetoacetyl-CoA <=> Acetyl-CoA. 2 Acetyl-CoA <=> CoA + Acetoacetyl-CoA (R00238, EC 2.3.1.9). Catalysed by acetyl-CoA C-acetyltransferase: AYR62_14420.
* Hexadecanoic acid <=> Palmitoyl-CoA. ATP + Hexadecanoic acid + CoA <=> AMP + Palmitoyl-CoA + Diphosphate (R01280, EC 6.2.1.3). Catalysed by long-chain-fatty-acid---CoA ligase: AYR62_08465.
* Primary alcohol <=> Aldehyde. Primary alcohol + NAD+ <=> Aldehyde + NADH + H+ (R00623, EC 1.1.1.1). Catalysed by acetaldehyde dehydrogenase / alcohol dehydrogenase: AYR62_12510; alcohol dehydrogenase, propanol-preferring: AYR62_14205, AYR62_14260, AYR62_03105, AYR62_06015, AYR62_07070.

Name of this pathway: Fatty acid degradation - Secundilactobacillus paracollinoides
KEGG pathway lpd00071
Class: Metabolism > Lipid metabolism

## Modules complete in this genome
* beta-Oxidation, acyl-CoA synthesis (M00086)
